Molybdopterin biosynthesis in Tistrella mobilis KA081020-065

Genome GCF_000264455.2 (Alphaproteobacteria); 12 of 12 orthologous groups present.

- ModA, ABC-type molybdate transport system, periplasmic component (COG0725): TMO_RS15015 (WP_014746494.1, 265 aa)
- ModB, ABC-type molybdate transport system, permease component (COG4149): TMO_RS15020 (WP_014746495.1, 253 aa)
- ModC, ABC-type molybdate transport system, ATPase component (COG4148): TMO_RS15025 (WP_014746496.1, 373 aa)
- MoaA, GTP 3',8-cyclase MoaA (COG2896; EC 4.1.99.22): TMO_RS06135 (WP_041605572.1, 338 aa), TMO_RS23045 (WP_014753219.1, 348 aa)
  GTP + AH2 + S-adenosyl-L-methionine = (8S)-3',8-cyclo-7,8-dihydroguanosine 5'-triphosphate + 5'-deoxyadenosine + L-methionine + A + H(+)
- MoaC, Molybdenum cofactor biosynthesis enzyme MoaC (COG0315; EC 4.6.1.17): TMO_RS08850 (WP_014745278.1, 165 aa)
  (8S)-3',8-cyclo-7,8-dihydroguanosine 5'-triphosphate = cyclic pyranopterin phosphate + diphosphate
- MoaE, Molybdopterin synthase catalytic subunit MoaE (COG0314; EC 2.8.1.12): TMO_RS30900 (WP_014747731.1, 252 aa)
  2 [molybdopterin-synthase sulfur-carrier protein]-C-terminal-Gly-aminoethanethioate + cyclic pyranopterin phosphate + H2O = molybdopterin + 2 [molybdopterin-synthase sulfur-carrier protein]-C-terminal Gly-Gly + 2 H(+)
- MoaD, Molybdopterin synthase sulfur carrier subunit MoaD (COG1977; EC 2.8.1.12): TMO_RS30900 (WP_014747731.1, 252 aa)
  2 [molybdopterin-synthase sulfur-carrier protein]-C-terminal-Gly-aminoethanethioate + cyclic pyranopterin phosphate + H2O = molybdopterin + 2 [molybdopterin-synthase sulfur-carrier protein]-C-terminal Gly-Gly + 2 H(+)
- MobA, Molybdopterin-guanine dinucleotide biosynthesis protein A (COG0746; EC 2.7.7.77): TMO_RS06040 (WP_014744717.1, 227 aa)
  Mo-molybdopterin + GTP + H(+) = Mo-molybdopterin guanine dinucleotide + diphosphate
- MobB, Molybdopterin-guanine dinucleotide biosynthesis adapter protein (COG1763): TMO_RS10790 (WP_014745659.1, 188 aa)
- ThiF, Molybdopterin biosynthesis adenylyltransferase (COG0476; EC 2.7.7.80): TMO_RS17900 (WP_081599035.1, 268 aa)
  [molybdopterin-synthase sulfur-carrier protein]-C-terminal Gly-Gly + ATP + H(+) = [molybdopterin-synthase sulfur-carrier protein]-C-terminal Gly-Gly-AMP + diphosphate
- MoeA, Molybdopterin Mo-transferase (COG0303; EC 2.10.1.1): TMO_RS05890 (WP_014744687.1, 563 aa), TMO_RS08855 (WP_014745279.1, 411 aa), TMO_RS23035 (WP_014753217.1, 422 aa)
  adenylyl-molybdopterin + molybdate = Mo-molybdopterin + AMP + H(+)
- MoaB, Molybdopterin adenylyltransferase MoaB/MogA (COG0521; EC 2.7.7.75): TMO_RS13500 (WP_014746193.1, 179 aa), TMO_RS23050 (WP_014753220.1, 168 aa)
  molybdopterin + ATP + H(+) = adenylyl-molybdopterin + diphosphate
